NAD(+) biosynthesis in Mannheimia bovis

Class: Cofactor biosynthesis. Proteins placed by automatic annotation (unreviewed entries).

Other members. Genes: ICJ55_09060 (A0A7H1C5I7)
